Predicted complex CFAP184-ETAA1-HAP1-SMG5
Organism: Homo sapiens
Complex Portal accession: CPX-15019

Components:
- HAP1 (Huntingtin-associated protein 1, UniProt P54257)
- CFAP184 (Cilia- and flagella-associated protein 184, UniProt Q2M329)
- ETAA1 (Ewing's tumor-associated antigen 1, UniProt Q9NY74)
- SMG5 (Nonsense-mediated mRNA decay factor SMG5, UniProt Q9UPR3)

hu.MAP: huMAP3_01485.1
Evidence: machine learning method evidence used in automatic assertion (ECO:0008004)